# Enzyme classification > EC_2 transferases > EC_2.3 acyltransferase

Organism: Actinidia chinensis
Source: MapMan bin assignment (PLAZA 5.0)

Genes assigned to this bin (58):
Actinidia00285 Actinidia00588 Actinidia01237 Actinidia01238 Actinidia02529 Actinidia05761 Actinidia06499 Actinidia06564 Actinidia08098 Actinidia08099 Actinidia08100 Actinidia08101 Actinidia08102 Actinidia08285 Actinidia08785 Actinidia10214 Actinidia11396 Actinidia13016 Actinidia13268 Actinidia14068 Actinidia14820 Actinidia14821 Actinidia14880 Actinidia15359 Actinidia15383
Actinidia15491 Actinidia16172 Actinidia16617 Actinidia17029 Actinidia17832 Actinidia18256 Actinidia20012 Actinidia21777 Actinidia23367 Actinidia23878 Actinidia23879 Actinidia24010 Actinidia24371 Actinidia24971 Actinidia24985 Actinidia25290 Actinidia25468 Actinidia28898 Actinidia29371 Actinidia29372 Actinidia29710 Actinidia30331 Actinidia30685 Actinidia30921 Actinidia31277
Actinidia32695 Actinidia32798 Actinidia34141 Actinidia36823 Actinidia37923 Actinidia39089 Actinidia39955 Actinidia40268

Identifier: 50.2.3
Parent bin: Enzyme classification > EC_2 transferases
